# Cornified envelope formation - Cotesia typhae
KEGG pathway ctyp04382
Organism: Cotesia typhae (Eukaryotes > Animals > Insects > Hymenoptera)
Derived from the reference map by orthology, which does not show that the pathway is active here.
Only part of this genome's gene assignments is listed here.
Class: Organismal Systems > Development and regeneration

[Genes]
- Spt-i (141534893): (RefSeq) serine palmitoyltransferase subunit I [K00654; EC 2.3.1.50]
- Lace (141535372): (RefSeq) serine palmitoyltransferase long chain base subunit [K00654; EC 2.3.1.50]
- Glct (141536820): (RefSeq) ceramide glucosyltransferase [K00720; EC 2.4.1.80]
- 141537140: lysosomal acid glucosylceramidase-like isoform X1 [K01201; EC 3.2.1.45]
- 141529513: furin-like protease kpc-1 isoform X1 [K01349; EC 3.4.21.75]
- 141537225: bleomycin hydrolase [K01372; EC 3.4.22.40]
- Pp2a-29b (141536211): serine/threonine-protein phosphatase 2A regulatory subunit A [K03456]
- Tws (141533096): serine/threonine-protein phosphatase 2A regulatory subunit B [K04354]
- Mts (141527260): (RefSeq) protein phosphatase 2 catalytic subunit mts [K04382; EC 3.1.3.16]
- Kdsr (141535463): (RefSeq) 3-ketodihydrosphingosine reductase [K04708; EC 1.1.1.102]
- 141532462: hemocyte protein-glutamine gamma-glutamyltransferase [K05619; EC 2.3.2.13]
- Tg (141535717): (RefSeq) transglutaminase isoform X1 [K05619; EC 2.3.2.13]
- Col4a1 (141528058): (RefSeq) collagen type IV alpha 1 [K06237]
- 141528067: uncharacterized protein LOC141528067 [K06237]
- Lana (141534212): laminin, alpha 3/5 [K06240]
- Fatp1 (141526951): solute carrier family 27 (fatty acid transporter), member 1/4 [K08745; EC 6.2.1.-]
- 141526960: solute carrier family 27 (fatty acid transporter), member 1/4 [K08745; EC 6.2.1.-]
- Fatp3 (141530054): solute carrier family 27 (fatty acid transporter), member 1/4 [K08745; EC 6.2.1.-]
- 141525568: very long chain fatty acid elongase 4 [K10249; EC 2.3.1.199]
- Shot (141529924): dystonin [K10382]
- 141530523: serine/threonine-protein phosphatase 2A regulatory subunit B' [K11584]
- Wdb (141531095): serine/threonine-protein phosphatase 2A regulatory subunit B' [K11584]
- 141527547: non-lysosomal glucosylceramidase-like isoform X1 [K17108; EC 3.2.1.45]
- Liprin-gamma (141529899): kazrin [K28344]
